Pathway: Glutathione metabolism - Yinghuangia sp. ASG 101
KEGG pathway yia00480
Organism: Yinghuangia sp. ASG 101 (Prokaryotes > Bacteria > Actinomycetota > Yinghuangia)
Projected from a reference pathway through KEGG orthologs, so not all of it need apply to this organism.
Class: Metabolism > Metabolism of other amino acids

Reactions
* L-Glutamate => gamma-L-Glutamyl-L-cysteine. ATP + L-Glutamate + L-Cysteine <=> ADP + Orthophosphate + gamma-L-Glutamyl-L-cysteine (R00894, EC 6.3.2.2). Catalysed by glutamate---cysteine ligase: egtA (LO772_26270); glutamate---cysteine ligase / carboxylate-amine ligase: LO772_04670, LO772_04810, LO772_05055, LO772_28940.
* 5-Oxoproline => L-Glutamate. ATP + 5-Oxoproline + 2 H2O <=> ADP + Orthophosphate + L-Glutamate (R00251, EC 3.5.2.9). Catalysed by 5-oxoprolinase (ATP-hydrolysing): LO772_17750.
* Glutathione => Glutathione disulfide. Hydrogen peroxide + 2 Glutathione <=> Glutathione disulfide + 2 H2O (R00274, EC 1.11.1.9). Catalysed by glutathione peroxidase: LO772_03755, LO772_23005.
* Cys-Gly => Glycine + L-Cysteine. Cys-Gly + H2O <=> L-Cysteine + Glycine (R00899, EC 3.4.11.1, 3.4.11.2). Catalysed by leucyl aminopeptidase: LO772_24110; aminopeptidase N: pepN (LO772_22955), pepN (LO772_22960).
* R-S-Cysteinylglycine => S-Substituted L-cysteine + Glycine. R-S-Cysteinylglycine + H2O <=> S-Substituted L-cysteine + Glycine (R04951, EC 3.4.11.1, 3.4.11.2). Catalysed by leucyl aminopeptidase: LO772_24110; aminopeptidase N: pepN.
* NADP+ => NADPH. Isocitrate + NADP+ <=> 2-Oxoglutarate + CO2 + NADPH + H+ (R00267, EC 1.1.1.42). Catalysed by isocitrate dehydrogenase: LO772_28445.
* NADP+ => NADPH. 6-Phospho-D-gluconate + NADP+ <=> D-Ribulose 5-phosphate + CO2 + NADPH + H+ (R01528, EC 1.1.1.44). Catalysed by 6-phosphogluconate dehydrogenase: gndA (LO772_00760), gnd (LO772_17900).
* NADP+ => NADPH. beta-D-Glucose 6-phosphate + NADP+ <=> D-Glucono-1,5-lactone 6-phosphate + NADPH + H+ (R02736, EC 1.1.1.363, 1.1.1.49). Catalysed by glucose-6-phosphate 1-dehydrogenase: zwf (LO772_25255).
* Putrescine => Spermidine. S-Adenosylmethioninamine + Putrescine <=> 5'-Methylthioadenosine + Spermidine (R01920, EC 2.5.1.16). Catalysed by spermidine synthase: LO772_16950.
* Cadaverine => Aminopropylcadaverine. S-Adenosylmethioninamine + Cadaverine <=> 5'-Methylthioadenosine + Aminopropylcadaverine (R08359, EC 2.5.1.16). Catalysed by spermidine synthase: LO772_16950.
